# NLGN1
Organism: Callithrix jacchus

Ligands in cell-cell communication lists:
1. NRXN1: listed by ConnectomeDB2025; inferred from the human pair; PMID 9325340